KDO(2)-lipid A biosynthesis in Desulfacinum infernum DSM 9756

Class: Glycolipid biosynthesis. Proteins placed by automatic annotation (unreviewed entries).

Other members. Genes: acpP (SAMN02745206_02911, A0A1M5FL29)
